Pathway: Virion - Herpesvirus - Littorina saxatilis
KEGG pathway lsax03266
Organism: Littorina saxatilis (Eukaryotes > Animals > other Protostomes > Mollusks)
The steps and any description are KEGG's general ones. This genome's genes are matched to them by orthology.
Only part of this genome's gene assignments is listed here.
Class: Genetic Information Processing > Information processing in viruses

[Genes]
138981071: insulin-degrading enzyme-like [K01408; EC 3.4.24.56]
138962374: insulin-like growth factor 2 receptor [K06564]
